IMP biosynthesis via salvage pathway in Kolteria novifilia

Class: Purine metabolism. Proteins placed by automatic annotation (unreviewed entries).

Sub-pathway: IMP from hypoxanthine
Step 1 of 1: hypoxanthine phosphoribosyltransferase (EC 2.4.2.8). Genes: hpt (Pan216_43480, A0A518B909)
  GMP + diphosphate = guanine + 5-phospho-alpha-D-ribose 1-diphosphate [RHEA:25424]
  IMP + diphosphate = hypoxanthine + 5-phospho-alpha-D-ribose 1-diphosphate [RHEA:17973]
